RNA processing > pre-mRNA splicing > spliceosome assembly and disassembly > assembly factor (GEMIN2)
Aegilops tauschii, MapMan bin assignment (PLAZA 5.0)

Identifier: 16.2.7.2
Parent bin: RNA processing > pre-mRNA splicing > spliceosome assembly and disassembly

Genes assigned to this bin (1):
- AET6Gv20928300
